Pathway: Chlorocyclohexane and chlorobenzene degradation - Lacunisphaera limnophila
KEGG pathway obg00361
Organism: Lacunisphaera limnophila (Prokaryotes > Bacteria > Verrucomicrobiota > Lacunisphaera)
Derived from the reference map by orthology, which does not show that the pathway is active here.
Class: Metabolism > Xenobiotics biodegradation and metabolism

Reactions:
* 2,5-Dichloro-carboxymethylenebut-2-en-4-olide => 2,5-Dichloro-4-oxohex-2-enedioate. 2,5-Dichloro-carboxymethylenebut-2-en-4-olide + H2O <=> 2,5-Dichloro-4-oxohex-2-enedioate (R06835, EC 3.1.1.45). Catalysed by carboxymethylenebutenolidase: clcD (Verru16b_02381).
* cis-2-Chloro-4-carboxymethylenebut-2-en-1,4-olide => 2-Chloromaleylacetate. cis-2-Chloro-4-carboxymethylenebut-2-en-1,4-olide + H2O <=> 2-Chloromaleylacetate (R05511, EC 3.1.1.45). Catalysed by carboxymethylenebutenolidase: clcD.
* trans-4-Carboxymethylenebut-2-en-4-olide => 2-Maleylacetate. trans-4-Carboxymethylenebut-2-en-4-olide + H2O <=> 2-Maleylacetate (R06838, EC 3.1.1.45). Catalysed by carboxymethylenebutenolidase: clcD.
* cis-4-Carboxymethylenebut-2-en-4-olide => 2-Maleylacetate. cis-4-Carboxymethylenebut-2-en-4-olide + H2O <=> 2-Maleylacetate (R03893, EC 3.1.1.45). Catalysed by carboxymethylenebutenolidase: clcD.
* Protoanemonin => cis-Acetylacrylate. Protoanemonin + H2O <=> cis-Acetylacrylate (R05510, EC 3.1.1.45). Catalysed by carboxymethylenebutenolidase: clcD.
* 4-Chlorocatechol => 5-Chloro-2-hydroxymuconic semialdehyde. 4-Chlorocatechol + Oxygen <=> 5-Chloro-2-hydroxymuconic semialdehyde (R05406, EC 1.13.11.2). Catalysed by catechol 2,3-dioxygenase: catE (Verru16b_00391).
* 2,3,5-Trichlorodienelactone => 2,3,5-Trichloromaleylacetate. 2,3,5-Trichlorodienelactone + H2O <=> 2,3,5-Trichloromaleylacetate (R09136, EC 3.1.1.45). Catalysed by carboxymethylenebutenolidase: clcD.
